Selenocompound metabolism - Sphingomonas sinipercae
KEGG pathway ssin00450
Organism: Sphingomonas sinipercae (Prokaryotes > Bacteria > Alphaproteobacteria > Sphingomonas)
Projected from a reference pathway through KEGG orthologs, so not all of it need apply to this organism.
Class: Metabolism > Metabolism of other amino acids

[Reactions]
L-Selenocysteine => L-Alanine + Hydrogen selenide. L-Selenocysteine + Reduced acceptor <=> Hydrogen selenide + L-Alanine + Acceptor (R03599, EC 4.4.1.16). Catalysed by cysteine desulfurase / selenocysteine lyase: G7078_01905.
Selenate => Adenylyl selenate. ATP + Selenate <=> Diphosphate + Adenylyl selenate (R04929, EC 2.7.7.4). Catalysed by bifunctional enzyme CysN/CysC: cysN (G7078_01690); sulfate adenylyltransferase subunit 2: cysD (G7078_01685).
L-Selenocystathionine => Selenohomocysteine. L-Selenocystathionine + H2O <=> Selenohomocysteine + Ammonia + Pyruvate (R04941, EC 4.4.1.13). Catalysed by cysteine-S-conjugate beta-lyase: metC (G7078_07380).
Selenohomocysteine => L-Selenomethionine. Selenohomocysteine + 5-Methyltetrahydropteroyltri-L-glutamate <=> L-Selenomethionine + Tetrahydropteroyltri-L-glutamate (R09365, EC 2.1.1.13). Catalysed by 5-methyltetrahydrofolate--homocysteine methyltransferase: metH (G7078_09735), G7078_09740.
L-Selenomethionine => Methaneselenol. L-Selenomethionine + H2O <=> Methaneselenol + Ammonia + 2-Oxobutanoate (R04770, EC 4.4.1.11). Catalysed by methionine-gamma-lyase: G7078_02490.
L-Selenomethionine => Selenomethionyl-tRNA(Met). ATP + L-Selenomethionine + tRNA(Met) <=> AMP + Diphosphate + Selenomethionyl-tRNA(Met) (R04773, EC 6.1.1.10). Catalysed by methionyl-tRNA synthetase: G7078_06680.
Selenite => Hydrogen selenide. Hydrogen selenide + 3 NADP+ + 3 H2O <=> Selenite + 3 NADPH + 5 H+ (R03596, EC 1.8.1.9). Catalysed by thioredoxin reductase (NADPH): G7078_04530, trxB (G7078_05135), G7078_07530.
Methylselenic acid => Methaneselenol. 2 NADPH + 2 H+ + Methylselenic acid <=> 2 NADP+ + 2 H2O + Methaneselenol (R09372, EC 1.8.1.9). Catalysed by thioredoxin reductase (NADPH): G7078_04530, trxB, G7078_07530.
